# Phytohormone action > auxin > conjugation and degradation > SAM dependent carboxyl methyltransferase (IAMT1)

Organism: Solanum lycopersicum
Source: MapMan bin assignment (PLAZA 5.0)

Genes assigned to this bin (2):
- LOC101263921 (indole-3-acetate O-methyltransferase 1)
- LOC101268451 (indole-3-acetate O-methyltransferase 1-like)

Identifier: 11.2.3.3
Parent bin: Phytohormone action > auxin > conjugation and degradation
